# Fatty acid degradation - Pyruvatibacter mobilis
KEGG pathway pmob00071
Organism: Pyruvatibacter mobilis (Prokaryotes > Bacteria > Alphaproteobacteria > Pyruvatibacter)
Genes are placed on KEGG's reference pathway by orthology. The organism may not use every step.
Class: Metabolism > Lipid metabolism

## beta-Oxidation (module M00087, complete in this genome)
1. Palmitoyl-CoA => trans-Hexadec-2-enoyl-CoA. Palmitoyl-CoA + FAD <=> trans-Hexadec-2-enoyl-CoA + FADH2 (R01279, EC 1.3.8.7, 1.3.8.8). Catalysed by acyl-CoA dehydrogenase: HG718_00880, HG718_04710, HG718_07185, HG718_08985, HG718_10405, HG718_10865, HG718_11160, HG718_11595; long-chain-acyl-CoA dehydrogenase: HG718_11265.
2. trans-Hexadec-2-enoyl-CoA <=> (S)-3-Hydroxyhexadecanoyl-CoA. (S)-3-Hydroxyhexadecanoyl-CoA <=> trans-Hexadec-2-enoyl-CoA + H2O (R04738, EC 4.2.1.17). Catalysed by enoyl-CoA hydratase: HG718_12975; 3-hydroxyacyl-CoA dehydrogenase / enoyl-CoA hydratase / 3-hydroxybutyryl-CoA epimerase: HG718_11255.
3. (S)-3-Hydroxyhexadecanoyl-CoA <=> 3-Oxopalmitoyl-CoA. (S)-3-Hydroxyhexadecanoyl-CoA + NAD+ <=> 3-Oxopalmitoyl-CoA + NADH + H+ (R04737, EC 1.1.1.35). Catalysed by 3-hydroxyacyl-CoA dehydrogenase / enoyl-CoA hydratase / 3-hydroxybutyryl-CoA epimerase: HG718_11255; 3-hydroxyacyl-CoA dehydrogenase: HG718_01385.
4. 3-Oxopalmitoyl-CoA <=> Tetradecanoyl-CoA + Acetyl-CoA. Reaction R03991. No gene is listed for this step.
5. Tetradecanoyl-CoA => trans-Tetradec-2-enoyl-CoA. Tetradecanoyl-CoA + FAD <=> trans-Tetradec-2-enoyl-CoA + FADH2 (R03990, EC 1.3.8.7, 1.3.8.8). Catalysed by acyl-CoA dehydrogenase: HG718_00880, HG718_04710, HG718_07185, HG718_08985, HG718_10405, HG718_10865, HG718_11160, HG718_11595; long-chain-acyl-CoA dehydrogenase: HG718_11265.
6. trans-Tetradec-2-enoyl-CoA <=> (S)-3-Hydroxytetradecanoyl-CoA. (S)-3-Hydroxytetradecanoyl-CoA <=> trans-Tetradec-2-enoyl-CoA + H2O (R04740, EC 4.2.1.17). Catalysed by enoyl-CoA hydratase: HG718_12975; 3-hydroxyacyl-CoA dehydrogenase / enoyl-CoA hydratase / 3-hydroxybutyryl-CoA epimerase: HG718_11255.
7. (S)-3-Hydroxytetradecanoyl-CoA <=> 3-Oxotetradecanoyl-CoA. (S)-3-Hydroxytetradecanoyl-CoA + NAD+ <=> 3-Oxotetradecanoyl-CoA + NADH (R04739, EC 1.1.1.35). Catalysed by 3-hydroxyacyl-CoA dehydrogenase / enoyl-CoA hydratase / 3-hydroxybutyryl-CoA epimerase: HG718_11255; 3-hydroxyacyl-CoA dehydrogenase: HG718_01385.
8. 3-Oxotetradecanoyl-CoA <=> Lauroyl-CoA + Acetyl-CoA. Reaction R03858. No gene is listed for this step.
9. Lauroyl-CoA => 2-trans-Dodecenoyl-CoA. Lauroyl-CoA + FAD <=> 2-trans-Dodecenoyl-CoA + FADH2 (R03857, EC 1.3.8.7, 1.3.8.8). Catalysed by acyl-CoA dehydrogenase: HG718_00880, HG718_04710, HG718_07185, HG718_08985, HG718_10405, HG718_10865, HG718_11160, HG718_11595; long-chain-acyl-CoA dehydrogenase: HG718_11265.
10. 2-trans-Dodecenoyl-CoA <=> (S)-3-Hydroxydodecanoyl-CoA. (S)-3-Hydroxydodecanoyl-CoA <=> 2-trans-Dodecenoyl-CoA + H2O (R04170, EC 4.2.1.17). Catalysed by enoyl-CoA hydratase: HG718_12975; 3-hydroxyacyl-CoA dehydrogenase / enoyl-CoA hydratase / 3-hydroxybutyryl-CoA epimerase: HG718_11255.
11. (S)-3-Hydroxydodecanoyl-CoA <=> 3-Oxododecanoyl-CoA. (S)-3-Hydroxydodecanoyl-CoA + NAD+ <=> 3-Oxododecanoyl-CoA + NADH + H+ (R04741, EC 1.1.1.35). Catalysed by 3-hydroxyacyl-CoA dehydrogenase / enoyl-CoA hydratase / 3-hydroxybutyryl-CoA epimerase: HG718_11255; 3-hydroxyacyl-CoA dehydrogenase: HG718_01385.
12. 3-Oxododecanoyl-CoA <=> Decanoyl-CoA + Acetyl-CoA. Reaction R04742. No gene is listed for this step.
13. Decanoyl-CoA => trans-Dec-2-enoyl-CoA. Decanoyl-CoA + FAD <=> trans-Dec-2-enoyl-CoA + FADH2 (R04754, EC 1.3.8.7, 1.3.8.8). Catalysed by acyl-CoA dehydrogenase: HG718_00880, HG718_04710, HG718_07185, HG718_08985, HG718_10405, HG718_10865, HG718_11160, HG718_11595; long-chain-acyl-CoA dehydrogenase: HG718_11265.
14. trans-Dec-2-enoyl-CoA <=> (S)-Hydroxydecanoyl-CoA. (S)-Hydroxydecanoyl-CoA <=> trans-Dec-2-enoyl-CoA + H2O (R04744, EC 4.2.1.17). Catalysed by enoyl-CoA hydratase: HG718_12975; 3-hydroxyacyl-CoA dehydrogenase / enoyl-CoA hydratase / 3-hydroxybutyryl-CoA epimerase: HG718_11255.
15. (S)-Hydroxydecanoyl-CoA <=> 3-Oxodecanoyl-CoA. (S)-Hydroxydecanoyl-CoA + NAD+ <=> 3-Oxodecanoyl-CoA + NADH + H+ (R04743, EC 1.1.1.35). Catalysed by 3-hydroxyacyl-CoA dehydrogenase: HG718_01385.
16. 3-Oxodecanoyl-CoA <=> Octanoyl-CoA + Acetyl-CoA. Reaction R03778. No gene is listed for this step.
17. Octanoyl-CoA => trans-Oct-2-enoyl-CoA. Octanoyl-CoA + FAD <=> trans-Oct-2-enoyl-CoA + FADH2 (R03777, EC 1.3.8.7, 1.3.8.8). Catalysed by acyl-CoA dehydrogenase: HG718_00880, HG718_04710, HG718_07185, HG718_08985, HG718_10405, HG718_10865, HG718_11160, HG718_11595; long-chain-acyl-CoA dehydrogenase: HG718_11265.
18. trans-Oct-2-enoyl-CoA <=> (S)-3-Hydroxyoctanoyl-CoA. (S)-3-Hydroxyoctanoyl-CoA <=> trans-Oct-2-enoyl-CoA + H2O (R04746, EC 4.2.1.17). Catalysed by enoyl-CoA hydratase: HG718_12975; 3-hydroxyacyl-CoA dehydrogenase / enoyl-CoA hydratase / 3-hydroxybutyryl-CoA epimerase: HG718_11255.
19. (S)-3-Hydroxyoctanoyl-CoA <=> 3-Oxooctanoyl-CoA. (S)-3-Hydroxyoctanoyl-CoA + NAD+ <=> 3-Oxooctanoyl-CoA + NADH + H+ (R04745, EC 1.1.1.35). Catalysed by 3-hydroxyacyl-CoA dehydrogenase / enoyl-CoA hydratase / 3-hydroxybutyryl-CoA epimerase: HG718_11255; 3-hydroxyacyl-CoA dehydrogenase: HG718_01385.
20. 3-Oxooctanoyl-CoA <=> Hexanoyl-CoA + Acetyl-CoA. Reaction R04747. No gene is listed for this step.
21. Hexanoyl-CoA => trans-Hex-2-enoyl-CoA. Hexanoyl-CoA + FAD <=> trans-Hex-2-enoyl-CoA + FADH2 (R04751, EC 1.3.8.1, 1.3.8.7, 1.3.8.8). Catalysed by butyryl-CoA dehydrogenase: HG718_15385; acyl-CoA dehydrogenase: HG718_00880, HG718_04710, HG718_07185, HG718_08985, HG718_10405, HG718_10865, HG718_11160, HG718_11595; long-chain-acyl-CoA dehydrogenase: HG718_11265.
22. trans-Hex-2-enoyl-CoA <=> (S)-Hydroxyhexanoyl-CoA. (S)-Hydroxyhexanoyl-CoA <=> trans-Hex-2-enoyl-CoA + H2O (R04749, EC 4.2.1.17). Catalysed by enoyl-CoA hydratase: HG718_12975; 3-hydroxyacyl-CoA dehydrogenase / enoyl-CoA hydratase / 3-hydroxybutyryl-CoA epimerase: HG718_11255.
23. (S)-Hydroxyhexanoyl-CoA <=> 3-Oxohexanoyl-CoA. (S)-Hydroxyhexanoyl-CoA + NAD+ <=> 3-Oxohexanoyl-CoA + NADH + H+ (R04748, EC 1.1.1.35). Catalysed by 3-hydroxyacyl-CoA dehydrogenase / enoyl-CoA hydratase / 3-hydroxybutyryl-CoA epimerase: HG718_11255; 3-hydroxyacyl-CoA dehydrogenase: HG718_01385.
24. 3-Oxohexanoyl-CoA <=> Butanoyl-CoA + Acetyl-CoA. Acetyl-CoA + Butanoyl-CoA <=> CoA + 3-Oxohexanoyl-CoA (R01177, EC 2.3.1.9). Catalysed by acetyl-CoA C-acetyltransferase: HG718_06965, HG718_07850, HG718_08485, HG718_11115, HG718_11260, HG718_15295.
25. Butanoyl-CoA => Crotonoyl-CoA. Butanoyl-CoA + FAD <=> FADH2 + Crotonoyl-CoA (R01175, EC 1.3.8.1, 1.3.8.7). Catalysed by butyryl-CoA dehydrogenase: HG718_15385; acyl-CoA dehydrogenase: HG718_00880, HG718_04710, HG718_07185, HG718_08985, HG718_10405, HG718_10865, HG718_11160, HG718_11595.
26. Crotonoyl-CoA <=> (S)-3-Hydroxybutanoyl-CoA. (S)-3-Hydroxybutanoyl-CoA <=> Crotonoyl-CoA + H2O (R03026, EC 4.2.1.17). Catalysed by enoyl-CoA hydratase: HG718_12975; 3-hydroxyacyl-CoA dehydrogenase / enoyl-CoA hydratase / 3-hydroxybutyryl-CoA epimerase: HG718_11255.
27. (S)-3-Hydroxybutanoyl-CoA <=> Acetoacetyl-CoA. (S)-3-Hydroxybutanoyl-CoA + NAD+ <=> Acetoacetyl-CoA + NADH + H+ (R01975, EC 1.1.1.35). Catalysed by 3-hydroxyacyl-CoA dehydrogenase / enoyl-CoA hydratase / 3-hydroxybutyryl-CoA epimerase: HG718_11255; 3-hydroxyacyl-CoA dehydrogenase: HG718_01385.
28. Acetoacetyl-CoA <=> Acetyl-CoA. 2 Acetyl-CoA <=> CoA + Acetoacetyl-CoA (R00238, EC 2.3.1.9). Catalysed by acetyl-CoA C-acetyltransferase: HG718_06965, HG718_07850, HG718_08485, HG718_11115, HG718_11260, HG718_15295.

## Further reactions
(S)-3-Hydroxybutanoyl-CoA <=> (R)-3-Hydroxybutanoyl-CoA (R03276, EC 5.1.2.3). Catalysed by 3-hydroxyacyl-CoA dehydrogenase / enoyl-CoA hydratase / 3-hydroxybutyryl-CoA epimerase: HG718_11255.
Glutaryl-CoA => Crotonoyl-CoA. Glutaryl-CoA + FAD <=> FADH2 + Crotonoyl-CoA + CO2 (R02487, EC 1.3.8.6). Catalysed by glutaryl-CoA dehydrogenase: HG718_09355.
Primary alcohol <=> Aldehyde. Primary alcohol + NAD+ <=> Aldehyde + NADH + H+ (R00623, EC 1.1.1.1). Catalysed by S-(hydroxymethyl)glutathione dehydrogenase / alcohol dehydrogenase: HG718_06690; alcohol dehydrogenase, propanol-preferring: HG718_08240.
Aldehyde <=> Fatty acid. Aldehyde + NAD+ + H2O <=> Fatty acid + NADH + H+ (R00631, EC 1.2.1.3). Catalysed by aldehyde dehydrogenase (NAD+): HG718_10965.
Oxidized rubredoxin => Reduced rubredoxin. 2 Reduced rubredoxin + NAD+ + H+ <=> 2 Oxidized rubredoxin + NADH (R02000, EC 1.18.1.3). Catalysed by 3-phenylpropionate/trans-cinnamate dioxygenase ferredoxin reductase component: HG718_11980.

## Modules complete in this genome
beta-Oxidation (M00087)
